Proteasome - Mycobacterium burgundiense
KEGG pathway mbug03050
Organism: Mycobacterium burgundiense (Prokaryotes > Bacteria > Actinomycetota > Mycolicibacterium)
Derived from the reference map by orthology, which does not show that the pathway is active here.
Only part of this genome's gene assignments is listed here.
Class: Genetic Information Processing > Folding, sorting and degradation

## Genes
- prcA (MU0053_002154): (GenBank) proteasome subunit alpha [K03432; EC 3.4.25.1]
- prcB (MU0053_002153): (GenBank) proteasome subunit beta [K03433; EC 3.4.25.1]
- MU0053_003414: proteasome protein [K03433; EC 3.4.25.1]
- arc (MU0053_002149): proteasome-associated ATPase [K13527]
